FMN biosynthesis in Salirhabdus euzebyi

Class: Cofactor biosynthesis. Proteins placed by automatic annotation (unreviewed entries).

Sub-pathway: FMN from riboflavin (ATP route)
Step 1 of 1: riboflavin kinase (EC 2.7.1.26); FAD synthase (EC 2.7.7.2). Genes: HNQ94_001323 (A0A841Q3B3)
  riboflavin + ATP = FMN + ADP + H(+) [RHEA:14357]
  FMN + ATP + H(+) = FAD + diphosphate [RHEA:17237]
